Other glycan degradation - Lactococcus allomyrinae
KEGG pathway lact00511
Organism: Lactococcus allomyrinae (Prokaryotes > Bacteria > Bacilli > Lactococcus)
Projected from a reference pathway through KEGG orthologs, so not all of it need apply to this organism.
Class: Metabolism > Glycan biosynthesis and metabolism

Genes:
D7I46_02485: lacto-N-biosidase [K12373; EC 3.2.1.52]
D7I46_02460: alpha-mannosidase [K01191; EC 3.2.1.24]
